AGORA2 Bacteroides cellulosilyticus ERR1022414: Ubiquinone and other terpenoid-quinone biosynthesis
Organism: Bacteroides cellulosilyticus ERR1022414
16 reactions and 2 genes.

- chorismate -> 4-hydroxybenzoate + Pyruvate in the cytosol. Chorismate pyruvate lyase (EC 4.1.3.40), no gene assigned.
- 4-hydroxybenzoate + all-trans-Octaprenyl diphosphate -> 3-Octaprenyl-4-hydroxybenzoate + Diphosphate in the cytosol. Hydroxybenzoate octaprenyltransferase (EC 2.5.1.39), no gene assigned.
- 3-Octaprenyl-4-hydroxybenzoate + H+ -> 2-Octaprenylphenol + CO2 in the cytosol. Octaprenyl-hydroxybenzoate decarboxylase (EC 4.1.1.-), no gene assigned.
- 2-Octaprenylphenol + 2 ATP + 3 H2O + NAD+ -> 2-Octaprenyl-6-hydroxyphenol + 2 ADP + 3 H+ + NADH + 2 phosphate in the cytosol. 2-Octaprenylphenol hydroxylase (anaerobic), no gene assigned.
- 2-Octaprenyl-6-hydroxyphenol + S-Adenosyl-L-methionine -> 2-Octaprenyl-6-methoxyphenol + S-Adenosyl-L-homocysteine + H+ in the cytosol. 2-octaprenyl-6-hydroxyphenol methylase (EC 2.1.1.222, 2.1.1.64), encoded by ERR1022414.contigs.RAST.CDS.4445.
- 2-Octaprenyl-6-methoxyphenol + 2 ATP + 3 H2O + NAD+ -> 2-Octaprenyl-6-methoxy-1,4-benzoquinol + 2 ADP + 3 H+ + NADH + 2 phosphate in the cytosol. 2-octaprenyl-6-methoxyphenol hydroxylase (anaerobic) (EC 1.14.13.-), no gene assigned.
- 2-Octaprenyl-6-methoxy-1,4-benzoquinol + S-Adenosyl-L-methionine -> 2-Octaprenyl-3-methyl-6-methoxy- 1,4-benzoquinol + S-Adenosyl-L-homocysteine + H+ in the cytosol. 2-Octaprenyl-6-methoxy-benzoquinol methylase (EC 2.1.1.201), no gene assigned.
- 2-Octaprenyl-3-methyl-6-methoxy- 1,4-benzoquinol + 2 ATP + 3 H2O + NAD+ -> 2-Octaprenyl-3-methyl-5-hydroxy-6-methoxy-1,4-benzoquinol + 2 ADP + 3 H+ + NADH + 2 phosphate in the cytosol. 2-Octaprenyl-3-methyl-6-methoxy-1,4-benzoquinol hydroxylase (anaerobic) (EC 1.14.13.-), no gene assigned.
- 2-Octaprenyl-3-methyl-5-hydroxy-6-methoxy-1,4-benzoquinol + S-Adenosyl-L-methionine -> S-Adenosyl-L-homocysteine + H+ + Ubiquinol-8 in the cytosol. 3-Dimethylubiquinonol 3-methyltransferase (EC 2.1.1.64), no gene assigned.
- S-Adenosyl-L-homocysteine + H+ + Menaquinone 7 -> 2-Demethylmenaquinone 7 + S-Adenosyl-L-methionine in the cytosol. S-adenosylmethione:2-demthylmenaquinone methyltransferase (menaquinone 7), reversed (EC 2.1.1.163), no gene assigned.
- 2-Demethylmenaquinone 7 + CO2 + NADH + Diphosphate -> 1,4-Dihydroxy-2-naphthoate + all-trans-Heptaprenyl diphosphate + NAD+ in the cytosol. 1,4-dihydroxy-2-naphthoate polyprenyltransferase (EC 2.5.1.74), no gene assigned.
- 1,4-Dihydroxy-2-naphthoate + H+ + all-trans-Octaprenyl diphosphate -> 2-Demethylmenaquinol 8 + CO2 + Diphosphate in the cytosol. 1,4-dihydroxy-2-naphthoate octaprenyltransferase (EC 2.5.1.74), no gene assigned.
- 2-Demethylmenaquinol 8 + S-Adenosyl-L-methionine -> S-Adenosyl-L-homocysteine + H+ + Menaquinol 8 in the cytosol. S-adenosylmethione:2-demthylmenaquinole methyltransferase (menaquinone 8) (EC 2.1.1.163), no gene assigned.
- S-Adenosyl-L-methionine + 2-Octaprenyl-3-methyl-5-hydroxy-6-methoxy-1,4-benzoquinone <-> S-Adenosyl-L-homocysteine + Ubiquinone-8 in the cytosol. 3-demethylubiquinone-9 3-o-methyltransferase (EC 2.1.1.64), encoded by ERR1022414.contigs.RAST.CDS.4445.
- S-Adenosyl-L-methionine + Demethylphylloquinone <-> S-Adenosyl-L-homocysteine + H+ + phylloquinone in the cytosol. 2-heptaprenyl-1,4-naphthoquinone methyltransferase (EC 2.1.1.163) (EC 2.1.1.-), encoded by ERR1022414.contigs.RAST.CDS.1506.
- 2-Demethylmenaquinone 8 + S-Adenosyl-L-methionine -> S-Adenosyl-L-homocysteine + H+ + Menaquinone 8 in the cytosol. S-adenosylmethione:2-demthylmenaquinone methyltransferase (menaquinone 8), encoded by ERR1022414.contigs.RAST.CDS.1506.